Organism: Haladaptatus litoreus. Proteins placed by automatic annotation (unreviewed entries).

Sub-pathway: L-seryl-tRNA(Sec) from L-serine and tRNA(Sec)
Step 1 of 1: serine--tRNA ligase (EC 6.1.1.11). Genes: serS (SAMN05421858_2476, A0A1N7BCM0)
  tRNA(Sec) + L-serine + ATP = L-seryl-tRNA(Sec) + AMP + diphosphate + H(+) [RHEA:42580]
  tRNA(Ser) + L-serine + ATP = L-seryl-tRNA(Ser) + AMP + diphosphate + H(+) [RHEA:12292]

Pathway: selenocysteinyl-tRNA(Sec) biosynthesis (aminoacyl-trna biosynthesis) in Haladaptatus litoreus.
